One subsystem of EMBL GEMs Roseivivax isoporae LMG 25204, a genome-scale metabolic model of Roseivivax isoporae LMG 25204: 3 reactions and 5 genes.
The model file names no subsystems; reactions are grouped by the subsystem or pathway that their identifiers have in BiGG, VMH, KEGG or MetaCyc, so a group may be only a fragment of its pathway.

1. Alcohol dehydrogenase  glycerol  NADP, EC 1.1.1.72
   D-Glyceraldehyde + H+ + NADPH => Glycerol + NADP+  (cytosol)
   Genes: WP_043773514.1 or WP_051491973.1

2. Dihydroxyacetone kinase, EC 2.7.1.29
   ATP + Dihydroxyacetone => ADP + Dihydroxyacetone phosphate + H+  (cytosol)
   Genes: WP_043768164.1

3. D-Glyceraldehyde dehydrogenase, EC 1.2.1.3
   D-Glyceraldehyde + H2O + NAD+ => (R)-Glycerate + 2 H+ + NADH  (cytosol)
   Genes: WP_043766158.1 or WP_043772740.1

Genes: WP_043773514.1, WP_051491973.1, WP_043768164.1, WP_043766158.1, WP_043772740.1

Subsystem: Glycerolipid metabolism